Organism: Clavibacter phaseoli. Proteins placed by automatic annotation (unreviewed entries).

Sub-pathway: CDP-diacylglycerol from sn-glycerol 3-phosphate
Step 3 of 3: phosphatidate cytidylyltransferase (EC 2.7.7.41). Genes: ITJ42_01830 (A0A8I0S7Y5)
  a 1,2-diacyl-sn-glycero-3-phosphate + CTP + H(+) = a CDP-1,2-diacyl-sn-glycerol + diphosphate [RHEA:16229]

Pathway: CDP-diacylglycerol biosynthesis (phospholipid metabolism) in Clavibacter phaseoli.
